Methylglyoxal degradation in Drosophila pseudoobscura pseudoobscura

Class: Secondary metabolite metabolism. Proteins placed by automatic annotation (unreviewed entries).

Other members. Genes: Glo1 (A0A6I8V471)
